Organism: Streptantibioticus cattleyicolor NRRL 8057 DSM 46488, genome GCF_000237305.1 (Actinomycetota); 3 of 6 orthologous groups of one pathway present.

- PpsA, Phosphoenolpyruvate synthase/pyruvate phosphate dikinase (COG0574; EC 2.7.9.1;EC 2.7.9.2): SCAT_RS15415 (WP_014142315.1, 899 aa)
  pyruvate + phosphate + ATP = phosphoenolpyruvate + AMP + diphosphate + H(+); pyruvate + ATP + H2O = phosphoenolpyruvate + AMP + phosphate + 2 H(+)
- PckG, Phosphoenolpyruvate carboxykinase, GTP-dependent (COG1274; EC 4.1.1.32): SCAT_RS26410 (WP_014144580.1, 603 aa)
  oxaloacetate + GTP = phosphoenolpyruvate + GDP + CO2
- SuhB, Archaeal fructose-1,6-bisphosphatase (COG0483; EC 3.1.3.11): SCAT_RS04055 (WP_014151306.1, 265 aa), SCAT_RS27410 (WP_014144785.1, 269 aa), SCAT_RS30050 (WP_014145334.1, 265 aa)
  beta-D-fructose 1,6-bisphosphate + H2O = beta-D-fructose 6-phosphate + phosphate
Not found in this genome: PckA (COG1866), Fbp (COG0158), FbpC (COG3855)

Pathway or system: Gluconeogenesis.
